Organism: Oricola cellulosilytica. Proteins placed by automatic annotation (unreviewed entries).

Member: 3-hydroxyacyl-CoA dehydrogenase (EC 1.1.1.35). Genes: E0D97_14905 (A0A4R0PBI5), E0D97_05225 (A0A4R0PEI3), E0D97_03680 (A0A4R0PFV7)
  a (3S)-3-hydroxyacyl-CoA + NAD(+) = a 3-oxoacyl-CoA + NADH + H(+) [RHEA:22432]

Pathway: fatty acid beta-oxidation (lipid metabolism) in Oricola cellulosilytica.
